# Polyketide sugar unit biosynthesis - Chelativorans sp. AA-79
KEGG pathway chea00523
Organism: Chelativorans sp. AA-79 (Prokaryotes > Bacteria > Alphaproteobacteria > Chelativorans)
The steps and any description are KEGG's general ones. This genome's genes are matched to them by orthology.
Class: Metabolism > Metabolism of terpenoids and polyketides

dTDP-L-Rha biosynthesis, Glc-1P => dTDP-L-Rha (module M00793, complete in this genome):
1. D-Glucose 1-phosphate => dTDP-glucose. dTTP + D-Glucose 1-phosphate <=> Diphosphate + dTDP-glucose (R02328, EC 2.7.7.24). Catalysed by glucose-1-phosphate thymidylyltransferase: rfbA (PVE73_04590), PVE73_05510.
2. dTDP-glucose => dTDP-4-oxo-6-deoxy-D-glucose. dTDP-glucose <=> dTDP-4-oxo-6-deoxy-D-glucose + H2O (R06513, EC 4.2.1.46). Catalysed by dTDP-glucose 4,6-dehydratase: rfbB (PVE73_04580).
3. dTDP-4-oxo-6-deoxy-D-glucose <=> dTDP-4-dehydro-beta-L-rhamnose (R06514, EC 5.1.3.13). Catalysed by dTDP-4-dehydrorhamnose 3,5-epimerase: rfbC (PVE73_04585).
4. dTDP-4-dehydro-beta-L-rhamnose => dTDP-L-rhamnose. dTDP-L-rhamnose + NADP+ <=> dTDP-4-dehydro-beta-L-rhamnose + NADPH + H+ (R02777, EC 1.1.1.133). Catalysed by dTDP-4-dehydrorhamnose reductase: rfbD (PVE73_04575).

Further reactions:
- dTDP-6-deoxy-beta-L-talose <=> dTDP-L-rhamnose (R10279, EC 5.1.3.25). Catalysed by dTDP-L-rhamnose 4-epimerase: PVE73_04470.

Modules complete in this genome:
- dTDP-L-Rha biosynthesis, Glc-1P => dTDP-L-Rha (M00793)
